676706854 targets
Sisymbrium irio, PlantRegMap

Method: promoter motif matches that lie in conserved elements or pass the FunTFBS conservation filter

Targets with a functional binding site (FunTFBS) (29):
676710098, 676714962, 676719176, 676719698, 676720492, 676722238, 676726806, 676727516, 676739372, 676739374, 676746318, 676749130, 676751574, 676751576, 676753868, 676754284, 676756786, 676758782, 676761298, 676761562, 676762538, 676770586, 676776970, 676777434, 676780762,
676781030, 676789456, 676789568, 676792372

Targets with a motif in a conserved element (253):
676767284, 676762890, 676719928, 676732102, 676786474, 676728132, 676779302, 676730810, 676748680, 676747568, 676779408, 676736104, 676786544, 676738054, 676780956, 676749754, 676778754, 676748198, 676716216, 676764142, 676719502, 676743304, 676719742, 676788214, 676752454,
676763886, 676756244, 676740692, 676743060, 676743000, 676770568, 676749534, 676791000, 676746048, 676714186, 676790784, 676710096, 676723718, 676791040, 676776580, 676754884, 676758254, 676729256, 676747518, 676781468, 676759540, 676762622, 676788006, 676710854, 676737246,
676785974, 676772168, 676788534, 676748306, 676714332, 676764436, 676721116, 676720578, 676733630, 676726198, 676722872, 676790978, 676714864, 676729428, 676757390, 676734328, 676738024, 676771890, 676723134, 676735196, 676755120, 676753550, 676742170, 676753446, 676752100,
676743244, 676729154, 676729846, 676782538, 676709214, 676730034, 676750656, 676752918, 676725892, 676747196, 676713900, 676736230, 676735742, 676793244, 676718146, 676735418, 676787540, 676722046, 676760712, 676748896, 676753032, 676774502, 676738486, 676791038, 676718624,
676736886, 676751760, 676746654, 676762356, 676753718, 676708540, 676772298, 676764996, 676754902, 676721318, 676781552, 676767252, 676753382, 676779388, 676756072, 676738784, 676739562, 676711624, 676764906, 676743924, 676711266, 676725508, 676783482, 676734976, 676774110,
676731136, 676779284, 676775016, 676757634, 676782020, 676763574, 676739742, 676759802, 676764456, 676737318, 676720522, 676785464, 676786374, 676715444, 676787910, 676780954, 676733722, 676709118, 676787376, 676723588, 676723384, 676725510, 676731130, 676775572, 676735950,
676757420, 676770546, 676742850, 676728062, 676785720, 676744858, 676738052, 676729676, 676771906, 676752188, 676764458, 676750046, 676719930, 676739684, 676767952, 676741140, 676735754, 676783596, 676761132, 676735168, 676735948, 676726686, 676762156, 676714646, 676721948,
676766046, 676748242, 676713902, 676782300, 676762604, 676737330, 676762590, 676714630, 676712384, 676770644, 676740494, 676756402, 676737450, 676749940, 676774422, 676710678, 676743926, 676756586, 676756070, 676725394, 676790818, 676741458, 676767492, 676779736, 676743254,
676733638, 676747200, 676761224, 676727646, 676735524, 676755260, 676740916, 676756380, 676737424, 676785708, 676764438, 676756850, 676766044, 676739602, 676785706, 676787250, 676757848, 676767250, 676721178, 676708234, 676718312, 676758724, 676766470, 676774008, 676780486,
676721396, 676736916, 676749860, 676742592, 676747650, 676739540, 676756524, 676770848, 676752372, 676727444, 676781766, 676737274, 676780656, 676727382, 676775962, 676731770, 676767494, 676794934, 676723592, 676757088, 676752784, 676733304, 676734544, 676709410, 676784724,
676786360, 676781464, 676721358
